EMBL GEMs Thermoactinomyces daqus H 18: Purine and Pyrimidine Biosynthesis
Organism: Thermoactinomyces daqus H 18
23 reactions and 21 genes.
The model file names no subsystems; reactions are grouped by the subsystem or pathway that their identifiers have in BiGG, VMH, KEGG or MetaCyc, so a group may be only a fragment of its pathway.

reaction | equation | compartment | EC | gene rule | PMID
ADSS: Adenylosuccinate synthase | L-Aspartate + GTP + IMP => N6-(1,2-Dicarboxyethyl)-AMP + GDP + 2 H+ + Phosphate | cytosol | 6.3.4.4 | WP_033100467.1 | -
ADSL1r: Adenylsuccinate lyase | N6-(1,2-Dicarboxyethyl)-AMP <=> AMP + Fumarate | cytosol | 4.3.2.2 | WP_033101363.1 | -
ADSL2r: Adenylosuccinate lyase | (S)-2-[5-Amino-1-(5-phospho-D-ribosyl)imidazole-4-carboxamido]succinate <=> 5-Amino-1-(5-Phospho-D-ribosyl)imidazole-4-carboxamide + Fumarate | cytosol | 4.3.2.2 | WP_033101363.1 | -
AICART: Phosphoribosylaminoimidazolecarboxamide formyltransferase | 10-Formyltetrahydrofolate + 5-Amino-1-(5-Phospho-D-ribosyl)imidazole-4-carboxamide <=> 5-Formamido-1-(5-phospho-D-ribosyl)imidazole-4-carboxamide + 5,6,7,8-Tetrahydrofolate | cytosol | 2.1.2.3 | WP_033101356.1 | -
GARFT: Phosphoribosylglycinamide formyltransferase | 10-Formyltetrahydrofolate + N1-(5-Phospho-D-ribosyl)glycinamide <=> N2-Formyl-N1-(5-phospho-D-ribosyl)glycinamide + H+ + 5,6,7,8-Tetrahydrofolate | cytosol | 2.1.2.2 | WP_033101357.1 | -
PRFGS: Phosphoribosylformylglycinamidine synthase | ATP + N2-Formyl-N1-(5-phospho-D-ribosyl)glycinamide + L-Glutamine + H2O => ADP + 2-(Formamido)-N1-(5-phospho-D-ribosyl)acetamidine + L-Glutamate + H+ + Phosphate | cytosol | 6.3.5.3 | WP_033101360.1 | -
PRAIS: Phosphoribosylaminoimidazole synthase | ATP + 2-(Formamido)-N1-(5-phospho-D-ribosyl)acetamidine => ADP + 5-amino-1-(5-phospho-D-ribosyl)imidazole + 2 H+ + Phosphate | cytosol | 6.3.3.1 | WP_033101358.1 | -
AIRC2: Phosphoribosylaminoimidazole carboxylase | 5-amino-1-(5-phospho-D-ribosyl)imidazole + ATP + Bicarbonate => 5-phosphoribosyl-5-carboxyaminoimidazole + ADP + H+ + Phosphate | cytosol | 6.3.4.18 | WP_033099280.1 | -
AIRC3: Phosphoribosylaminoimidazole carboxylase (mutase rxn) | 5-amino-1-(5-phospho-D-ribosyl)imidazole-4-carboxylate <=> 5-phosphoribosyl-5-carboxyaminoimidazole | cytosol | 5.4.99.18 | WP_033099280.1 | -
ASPCT: Aspartate carbamoyltransferase | L-Aspartate + Carbamoyl phosphate => N-Carbamoyl-L-aspartate + H+ + Phosphate | cytosol | 2.1.3.2 | WP_033100313.1 | -
DHORTS: Dihydroorotase | (S)-Dihydroorotate + H2O <=> N-Carbamoyl-L-aspartate + H+ | cytosol | 3.5.2.3 | WP_052154065.1 | -
CTPS2: CTP synthase (glutamine) | ATP + L-Glutamine + H2O + UTP => ADP + CTP + L-Glutamate + 2 H+ + Phosphate | cytosol | 6.3.4.2 | WP_033100428.1 | -
DHORD2: Dihydoorotic acid dehydrogenase (quinone8) | (S)-Dihydroorotate + Ubiquinone-8 => Orotate + Ubiquinol-8 | cytosol | - | WP_033099877.1 | -
ORPT: Orotate phosphoribosyltransferase | Orotidine 5'-phosphate + Diphosphate <=> Orotate + 5-Phospho-alpha-D-ribose 1-diphosphate | cytosol | 2.4.2.10 | WP_033100315.1 | -
GLUPRT: Glutamine phosphoribosyldiphosphate amidotransferase | L-Glutamine + H2O + 5-Phospho-alpha-D-ribose 1-diphosphate => L-Glutamate + Diphosphate + 5-Phospho-beta-D-ribosylamine | cytosol | 2.4.2.14 | WP_033101359.1 | -
PRAGSr: Phosphoribosylglycinamide synthase | ATP + Glycine + 5-Phospho-beta-D-ribosylamine <=> ADP + N1-(5-Phospho-D-ribosyl)glycinamide + H+ + Phosphate | cytosol | 6.3.4.13 | WP_033101354.1 | -
DHORD5: Dihydroorotic acid (menaquinone-8) | (S)-Dihydroorotate + Menaquinone 8 => Menaquinol 8 + Orotate | cytosol | - | WP_033099877.1 | -
DHORDi: Dihydoorotic acid dehydrogenase  irreversible | (S)-Dihydroorotate + O2 => Hydrogen peroxide + Orotate | cytosol | 1.3.99.11 | WP_033099877.1 | -
IMPD: IMP dehydrogenase | H2O + IMP + Nicotinamide adenine dinucleotide => H+ + Nicotinamide adenine dinucleotide - reduced + Xanthosine 5'-phosphate | cytosol | 1.1.1.205 | WP_033100499.1 or WP_033100980.1 or WP_081943947.1 | -
GMPS2: GMP synthase | ATP + L-Glutamine + H2O + Xanthosine 5'-phosphate => AMP + L-Glutamate + GMP + 2 H+ + Diphosphate | cytosol | 6.3.5.2 | WP_033102158.1 | -
GK2: Guanylate kinase  GMPdATP | DATP + GMP <=> DADP + GDP | cytosol | 2.7.4.8 | WP_033100283.1 | -
OMPDC: Orotidine-5'-phosphate decarboxylase | H+ + Orotidine 5'-phosphate => CO2 + UMP | cytosol | 4.1.1.23 | WP_052154066.1 | -
PRASCSi: Phosphoribosylaminoimidazolesuccinocarboxamide synthase | 5-amino-1-(5-phospho-D-ribosyl)imidazole-4-carboxylate + L-Aspartate + ATP => (S)-2-[5-Amino-1-(5-phospho-D-ribosyl)imidazole-4-carboxamido]succinate + ADP + H+ + Phosphate | cytosol | 6.3.2.6 | WP_033101362.1 | -